Pyrimidine degradation in Candidatus Atelocyanobacterium thalassa isolate ALOHA

Genome GCF_000025125.1 (Cyanobacteriota); 2 of 7 orthologous groups present.

- NfnB, Malonic semialdehyde reductase (COG0778; EC 1.1.1.298): UCYN_RS01520 (WP_012953733.1, 512 aa)
  3-hydroxypropanoate + NADP(+) = 3-oxopropanoate + NADPH + H(+)
- YdfG, 3-hydroxy acid dehydrogenase (COG4221; 1.1.1.298;EC 1.1.1.381): UCYN_RS03100 (WP_012954044.1, 249 aa)
  3-hydroxypropanoate + NADP(+) = 3-oxopropanoate + NADPH + H(+); L-allo-threonine + NADP(+) = aminoacetone + CO2 + NADPH
Not found in this genome: SsuD (COG2141), PncA (COG1335), RidA (COG0251), RutF (COG1853), UraA (COG2233)
